Organism: Ruegeria pomeroyi DSS-3
Source: RPOM246200Cyc 24.0 (computationally predicted pathway/genome database)

Reactions in order:
1. sulfoacetaldehyde + phosphate => H+ + acetyl phosphate + sulfite (EC 2.3.3.15)
   enzyme: sulfoacetaldehyde acetyltransferase, encoded by SPO_RS18040, SPO_RS21380
2. acetyl phosphate + coenzyme A <=> phosphate + acetyl-CoA (EC 2.3.1.8)
   enzyme: phosphate acetyltransferase, encoded by SPO_RS18035
   enzyme: bifunctional enoyl-CoA hydratase/phosphate acetyltransferase, encoded by SPO_RS00575

Genes (4): SPO_RS18040, SPO_RS21380, SPO_RS18035, SPO_RS00575

Pathway name: sulfoacetaldehyde degradation I

Identifier: PWY-1281
Pathway class: Sulfoacetaldehyde Degradation
Evidence: computational
